EMBL GEMs Devosia riboflavina IFO13584: Methionine Metabolism
Organism: Devosia riboflavina IFO13584
15 reactions and 13 genes.
The model file names no subsystems; reactions are grouped by the subsystem or pathway that their identifiers have in BiGG, VMH, KEGG or MetaCyc, so a group may be only a fragment of its pathway.

reaction | equation | compartment | EC | gene rule | PMID
HSERTA: Homoserine O trans acetylase | Acetyl-CoA + L-Homoserine ⇌ CoA + O Acetyl L homoserine | cytosol | 2.3.1.31 | WP_035087465.1 | -
AHSERL2: O acetylhomoserine  thiol  lyase | Hydrogen sulfide + O Acetyl L homoserine → Acetate + H+ + L-Homocysteine | cytosol | 2.5.1.49 | WP_035084614.1 | -
AHCi: Adenosylhomocysteinase | S-Adenosyl-L-homocysteine + H2O ⇌ Adenosine + L-Homocysteine | cytosol | 3.3.1.1 | WP_035079403.1 | -
METS: Methionine synthase | 5-Methyltetrahydrofolate + L-Homocysteine → H+ + L-Methionine + 5,6,7,8-Tetrahydrofolate | cytosol | 2.1.1.13 | WP_035082375.1 | -
METAT: Methionine adenosyltransferase | ATP + H2O + L-Methionine → S-Adenosyl-L-methionine + Phosphate + Diphosphate | cytosol | 2.5.1.6 | WP_035084497.1 | -
CYTOM: Cytosine 5 methyltransferase | S-Adenosyl-L-methionine + Cytosine ⇌ S-Adenosyl-L-homocysteine + H+ + 5-Methylcytosine | cytosol | 2.1.1.37 | - | -
AHCYSNS: S-adenosylhomocysteine nucleosidase | S-Adenosyl-L-homocysteine + H2O → Adenine + S-Ribosyl-L-homocysteine | cytosol | 3.2.2.9 | WP_051960170.1 | -
METOX1s: Methionine oxidation (spontaneous) | Hydrogen peroxide + L-Methionine → H2O + L-Methionine Sulfoxide | cytosol | - | none (spontaneous) | -
METSOXR1: L-methionine-S-oxide reductase | L-Methionine Sulfoxide + Reduced thioredoxin → H2O + L-Methionine + Oxidized thioredoxin | cytosol | 1.8.4.14 | WP_035079003.1 or (WP_035079577.1 and WP_035084460.1) or (WP_035079577.1 and WP_035085908.1) | -
METOX2s: Methionine oxidation 2 (spontaneous) | Hydrogen peroxide + L-Methionine → H2O + L-methionine-R-sulfoxide | cytosol | - | none (spontaneous) | -
METSOXR2: L-methionine-R-sulfoxide reductase | L-methionine-R-sulfoxide + Reduced thioredoxin → H2O + L-Methionine + Oxidized thioredoxin | cytosol | 1.8.4.14 | WP_035077925.1 or WP_035079003.1 or (WP_035084460.1 and WP_035086027.1) or (WP_035085908.1 and WP_035086027.1) | -
METS_1: METS | 5-Methyltetrahydrofolate + L-Homocysteine → L-Methionine + 5,6,7,8-Tetrahydrofolate | cytosol | 2.1.1.13 | WP_035082375.1 | -
HSST: Homoserine O-succinyltransferase | L-Homoserine + Succinyl-CoA → CoA + O-Succinyl-L-homoserine | cytosol | 2.3.1.46 | WP_035087465.1 | -
SHSL1: O-succinylhomoserine lyase (L-cysteine) | L-Cysteine + O-Succinyl-L-homoserine → L-Cystathionine + H+ + Succinate | cytosol | 2.5.1.48 | - | -
CYSTL: Cystathionine b-lyase | L-Cystathionine + H2O → L-Homocysteine + Ammonium + Pyruvate | cytosol | 4.4.1.8 | WP_035081811.1 | -

Genes: WP_035079403.1, WP_051960170.1, WP_035084614.1, WP_035081811.1, WP_035087465.1, WP_035084497.1, WP_035082375.1, WP_035079003.1, WP_035079577.1, WP_035084460.1, WP_035085908.1, WP_035077925.1, WP_035086027.1